Organism: Ananas comosus
Source: MapMan bin assignment (PLAZA 5.0)

Complex (9):
Aco004029 Aco013145 Aco015149 Aco016258 Aco027878 LOC109709307 LOC109712995 LOC109714173 LOC109727618

Complex (3):
Aco006072, Aco015143, LOC109728310

Complex (17):
LOC109719647 LOC109720704 LOC109711872 LOC109720397 LOC109726170 Aco027064 Aco019596 LOC109717908 Aco013094 Aco026896 LOC109723980 LOC109718789 Aco008156 Aco021498 Aco017056 Aco016246 LOC109718015

VPS4-VTA1 complex (3):
- Aco030086
- LOC109711372 (protein HOMOLOG OF MAMMALIAN LYST-INTERACTING PROTEIN 5)
- LOC109718282 (protein SUPPRESSOR OF K(+) TRANSPORT GROWTH DEFECT 1)

Factor (11):
- Aco005840
- Aco018354
- Aco022246
- Aco024742
- Aco028340
- Aco031124
- LOC109705475 (IST1-like protein)
- LOC109706143 (uncharacterized LOC109706143)
- LOC109711351 (uncharacterized LOC109711351)
- LOC109711967 (uncharacterized LOC109711967)
- LOC109720950 (uncharacterized LOC109720950)

MapMan bin: Vesicle trafficking > endocytic trafficking > ESCRT-mediated sorting
Identifier: 22.4.1
Parent bin: Vesicle trafficking > endocytic trafficking
Child terms with annotated genes: Vesicle trafficking > endocytic trafficking > ESCRT-mediated sorting > ESCRT-I complex (9); Vesicle trafficking > endocytic trafficking > ESCRT-mediated sorting > ESCRT-II complex (3); Vesicle trafficking > endocytic trafficking > ESCRT-mediated sorting > ESCRT-III complex (17); Vesicle trafficking > endocytic trafficking > ESCRT-mediated sorting > VPS4-VTA1 ESCRT-disassembly complex (3); Vesicle trafficking > endocytic trafficking > ESCRT-mediated sorting > ESCRT-regulatory factor (ISTL) (11)
